cell > organisation > cytoskeleton > actin > Actin;cell > organisation
Chlamydomonas reinhardtii, MapMan bin assignment (MapMan 3, JGI v5.5)

Parent bin: cell > organisation > cytoskeleton > actin > Actin;cell

Genes assigned to this bin (1):
- CHLRE_03g176833v5 (uncharacterized protein)
